One subsystem of EMBL GEMs Mycobacterium leprae TN, a genome-scale metabolic model of Mycobacterium leprae TN: 6 reactions and 7 genes.
The model file names no subsystems; reactions are grouped by the subsystem or pathway that their identifiers have in BiGG, VMH, KEGG or MetaCyc, so a group may be only a fragment of its pathway.

- ATP + CoA + Hexadecanoate (n-C16:0) -> AMP + Palmitoyl-CoA (n-C16:0CoA) + Diphosphate in the cytosol. Fatty acid  CoA ligase  hexadecanoate (EC 6.2.1.3), encoded by NP_301226.2 or NP_301424.1 or NP_301672.1 or NP_301772.1 or NP_301895.1 or NP_302632.1.
- ATP + CoA + Hexadecenoate (n-C16:1) -> AMP + Hexadecenoyl-CoA (n-C16:1CoA) + Diphosphate in the cytosol. Fatty acid  CoA ligase  hexadecenoate, encoded by NP_301226.2 or NP_301772.1 or NP_302632.1.
- ATP + CoA + Octadecanoate (n-C18:0) -> AMP + Diphosphate + Stearoyl-CoA (n-C18:0CoA) in the cytosol. Fatty acid  CoA ligase  octadecanoate (EC 6.2.1.3), encoded by NP_301226.2.
- ATP + CoA + Octadecenoate (n-C18:1) -> AMP + Octadecenoyl-CoA (n-C18:1CoA) + Diphosphate in the cytosol. Fatty acid  CoA ligase  octadecenoate, encoded by NP_301226.2 or NP_301772.1 or NP_301923.1 or NP_302632.1.
- ATP + CoA + Arachidic acid -> AMP + Diphosphate + Arachidyl coenzyme A in the cytosol. Fatty-acid--CoA ligase, encoded by NP_301226.2.
- ATP + CoA + Octanoate (n-C8:0) -> AMP + Octanoyl-CoA (n-C8:0CoA) + Diphosphate in the cytosol. Fatty-acid--CoA ligase (octanoate) (EC 6.2.1.3), encoded by NP_301226.2 or NP_301424.1 or NP_301895.1.

Genes: NP_301226.2, NP_301424.1, NP_301672.1, NP_301772.1, NP_301895.1, NP_302632.1, NP_301923.1

Subsystem: Fatty acid activation